Organism: Secundilactobacillus oryzae JCM 18671. Proteins placed by automatic annotation (unreviewed entries).

Other members. Genes: acpP (LOSG293_010090, A0A081BFU3)

Pathway: fatty acid biosynthesis (lipid metabolism) in Secundilactobacillus oryzae JCM 18671.
